One subsystem of EMBL GEMs Clostridium cellulosi, a genome-scale metabolic model of Clostridium cellulosi: 3 reactions and 3 genes.
The model file names no subsystems; reactions are grouped by the subsystem or pathway that their identifiers have in BiGG, VMH, KEGG or MetaCyc, so a group may be only a fragment of its pathway.

1. Adenylate kinase (Inorganic triphosphate), EC 2.7.4.3
   AMP + Inorganic triphosphate <-> ADP + Diphosphate  (cytosol)
   Genes: WP_034841260.1

2. CMP deaminase, EC 3.5.4.12
   CMP + H+ + H2O -> Ammonium + UMP  (cytosol)
   Genes: WP_045085186.1

3. CTP synthase  NH3, EC 6.3.4.2
   ATP + Ammonium + UTP -> ADP + CTP + 2 H+ + Phosphate  (cytosol)
   Genes: WP_045085702.1

Genes: WP_034841260.1, WP_045085186.1, WP_045085702.1

Subsystem: Nucleotide Metabolism